Tryptophan metabolism in Schaalia meyeri
Subsystem of 52773.3 (emmamglass/PATHGENN), a genome-scale metabolic model of Schaalia meyeri. It holds 3 reactions and 3 genes.
The model file names no subsystems; reactions are grouped by the subsystem or pathway that their identifiers have in BiGG, VMH, KEGG or MetaCyc, so a group may be only a fragment of its pathway.
The model names genes by KEGG entries, such as sufl:FIL70_14010. These are probably homologs, not this organism's own genes.

1. 2-Aminomuconate Aminohydrolase (rxn02743_c), EC 3.5.99.5
   o-Aminomuconate + H2O -> 4-Oxalocrotonate + NH3  (cytosol)
   Genes: sufl:FIL70_14010

2. 2-Oxoadipate Dehydrogenase Complex (rxn33618_c), EC 1.2.4.2, 1.8.1.4, 2.3.1.61
   NAD + CoA + 2-Oxoadipate <-> Glutaryl-CoA + NADH + CO2  (cytosol)
   Genes: amy:ADJ76_05070

3. Indole Acetamide Hydrolase (rxn38702_c), EC 3.5.1.4
   Indole-3-acetamide + H2O -> Indoleacetate + NH3  (cytosol)
   Genes: lagg:B0E33_10030